# Ascorbate and aldarate metabolism - Capnocytophaga cynodegmi
KEGG pathway ccyn00053
Organism: Capnocytophaga cynodegmi (Prokaryotes > Bacteria > Bacteroidota > Capnocytophaga)
Derived from the reference map by orthology, which does not show that the pathway is active here.
Only part of this genome's gene assignments is listed here.
Class: Metabolism > Carbohydrate metabolism

## Reactions
- UDP-glucose => UDP-glucuronate. UDP-glucose + H2O + 2 NAD+ <=> UDP-glucuronate + 2 NADH + 2 H+ (R00286, EC 1.1.1.22). Catalysed by UDPglucose 6-dehydrogenase: CGC48_07650.
